A KEGG organism pathway
Organism: Leptospira mgodei (Prokaryotes > Bacteria > Spirochaetota > Leptospira)
Derived from the reference map by orthology, which does not show that the pathway is active here.
Only part of this genome's gene assignments is listed here.

[Reactions]
  L-Glutamate => L-Glutamyl 5-phosphate. ATP + L-Glutamate <=> ADP + L-Glutamyl 5-phosphate (R00239, EC 2.7.2.11). Catalysed by glutamate 5-kinase: proB (AB3N62_08690).

This pathway is Carbapenem biosynthesis - Leptospira mgodei.
KEGG pathway lmgo00332
Class: Metabolism > Biosynthesis of other secondary metabolites
